A KEGG organism pathway
Organism: Pseudomonas tohonis (Prokaryotes > Bacteria > other Gammaproteobacteria > Pseudomonas)
Derived from the reference map by orthology, which does not show that the pathway is active here.

[Interactions and regulation (reference wiring, genes placed by orthology)]
- Orthophosphate is linked to phoR (relation type not given).
- phoR activates phoB by phosphorylation.
- Magnesium cation is linked to phoQ (relation type not given).
- phoQ activates phoP by phosphorylation.
- phoP induces expression of TUM18999_40810 [pagO] and phoC.
- Polymyxin B is linked to phoQ (relation type not given).
- Potassium cation is linked to TUM18999_58240 [envZ] (relation type not given).
- TUM18999_58240 [envZ] activates amgR/TUM18999_22750 [ompR] by phosphorylation.
- TUM18999_43110 [rstB] activates TUM18999_43130 [rstA] by phosphorylation.
- creC activates creB by phosphorylation.
- TUM18999_16400 [cpxR] induces expression of mucD.
- csrA_1 group (csrA_1, csrA_2, TUM18999_26550 [csrA], TUM18999_35450 [csrA], TUM18999_53060 [csrA]) induces expression of gacS.
- gacS activates gacA/eraR by phosphorylation.
- Copper is linked to copS group (copS, TUM18999_20920 [cusS], TUM18999_21000 [cusS], TUM18999_31510 [cusS]) (relation type not given).
- copS group activates copR/TUM18999_20930 [cusR]/TUM18999_21010 [cusR] by phosphorylation.
- copR/TUM18999_20930 [cusR]/TUM18999_21010 [cusR] induces expression of TUM18999_21250 [cusB] and TUM18999_21240 [cusA].
- rocS1/TUM18999_24720 [evgS]/TUM18999_48990 [evgS] activates rocA1/TUM18999_17660 [evgA]/TUM18999_06280 [evgA] by phosphorylation.
- L-Noradrenaline/L-Adrenaline activates TUM18999_18740 [qseC].
- TUM18999_18740 [qseC] activates TUM18999_18730 [qseB] by phosphorylation.
- TUM18999_18730 [qseB] induces expression of fliC_1/fliC_2, fliA and motA_1/motC/motA_2.
- Potassium cation activates kdpD.
- kdpD activates kdpE by phosphorylation.
- kdpE induces expression of kdpA, kdpB and kdpC.
- TUM18999_44020 [tctE] activates TUM18999_44030 [tctD] by phosphorylation.
- TUM18999_44030 [tctD] induces expression of TUM18999_44070 [tctA], TUM18999_44060 [tctB] and TUM18999_44050 [tctC].
- Nitrogen is linked to TUM18999_56870 [glnL] (relation type not given).
- TUM18999_56870 [glnL] activates ntrC by phosphorylation.
- ntrC induces expression of glnA group (glnA, spuB, TUM18999_39690 [glnA], TUM18999_48350 [glnA], TUM18999_60880 [glnA], TUM18999_04180 [glnA], TUM18999_07170 [glnA]).
- Succinate/(S)-Malate/L-Aspartate is linked to mifS/TUM18999_57890 [dctB] (relation type not given).
- mifS/TUM18999_57890 [dctB] activates dctD/mifR by phosphorylation.
- dctD/mifR induces expression of dctA1/dctA2.
- TUM18999_11840 [pilS] activates the complex of pilR + rpoN by phosphorylation.
- The complex of pilR + rpoN induces expression of pilA.
- TUM18999_01020 [kinB] activates algB by phosphorylation.
- algB induces expression of algD.
- L-Noradrenaline/L-Adrenaline is linked to TUM18999_18740 [qseC] (relation type not given).
- The complex of pilJ + TUM18999_05560 [chpA] + pilI activates pilG and pilH by phosphorylation.
- The complex of cheA-1_1/cheA-1_2/TUM18999_39030 [cheA] + pctA_1 group (pctA_1, pctA_2, mcp, mcp40H-9, aer-1_1, TUM18999_37340 [aer], aer-1_2, TUM18999_01140 [aer], TUM18999_12330 [mcp], TUM18999_13750 [mcp], TUM18999_14680 [mcp], TUM18999_18650 [mcp], TUM18999_19200 [mcp], TUM18999_22140 [mcp], TUM18999_22780 [mcp], TUM18999_23760 [mcp], TUM18999_25060 [mcp], TUM18999_25970 [mcp], TUM18999_25990 [mcp], TUM18999_27500 [mcp], TUM18999_28980 [mcp], TUM18999_30220 [mcp], TUM18999_30270 [mcp], TUM18999_30320 [mcp], TUM18999_32050 [mcp], TUM18999_32960 [mcp], TUM18999_33100 [mcp], TUM18999_34330 [mcp], TUM18999_35940 [mcp], TUM18999_38020 [mcp], TUM18999_38390 [mcp], TUM18999_41870 [mcp], TUM18999_41970 [mcp], TUM18999_42780 [mcp], TUM18999_43230 [mcp], TUM18999_50490 [mcp], TUM18999_51160 [mcp], TUM18999_53920 [mcp], TUM18999_56410 [mcp], TUM18999_59520 [mcp], TUM18999_01810 [mcp], TUM18999_03090 [mcp]) + cheW-1 group (cheW-1, cheW-2, TUM18999_30260 [cheW], TUM18999_32100 [cheW], TUM18999_38980 [cheW]) activates cheY-1/cheY/TUM18999_32060 [cheY], cheB1 group (cheB1, cheB-1_1, cheB-1_2, TUM18999_57160 [cheB]) and TUM18999_17940 [cheV]/TUM18999_39620 [cheV] by phosphorylation.
- cheB1 group inhibits pctA_1 group by demethylation.
- cheR1 group (cheR1, cheR-1_1, cheR-1_2, TUM18999_57170 [cheR]) activates pctA_1 group by methylation.
- Colistin (INN)/Polymyxin B (INN) is linked to parS (relation type not given).
- parS activates parR by phosphorylation.
- parR represses expression of oprD_1/oprD_2/oprD_3.
- The complex of wspA + wspD/TUM18999_47580 [wspB] + wspE activates wspR and cheB3 by phosphorylation.
- cheB3 inhibits wspA by demethylation.
- wspR is linked to 3',5'-Cyclic diGMP (relation type not given).
- TUM18999_05560 [chpA] activates chpB by phosphorylation.
- chpB inhibits pilJ by demethylation.
- pilK activates pilJ by methylation.
- Fe-enterobactin is linked to pfeS/TUM18999_45590 [pfeS] (relation type not given).
- pfeS/TUM18999_45590 [pfeS] activates pfeR/TUM18999_45600 [pfeR] by phosphorylation.
- pfeR/TUM18999_45600 [pfeR] induces expression of pfeA.
- wspC activates wspA by methylation.
- algZ activates algR by phosphorylation.
- algR induces expression of algD.
- fleQ induces expression of fleS.
- fleS activates TUM18999_39280 [flrC] by phosphorylation.
- rpoN induces expression of fleS.
- rpoN induces expression of TUM18999_37700 [aauS].
- TUM18999_37700 [aauS] activates TUM18999_37710 [aauR] by phosphorylation.
- TUM18999_37710 [aauR] induces expression of TUM18999_37690 [gltL], TUM18999_37680 [gltK], TUM18999_37670 [gltJ] and TUM18999_37660 [gltI].
- L-Glutamate is linked to TUM18999_37700 [aauS] (relation type not given).
- roxS activates roxR by phosphorylation.
- roxR induces expression of TUM18999_29630 [CYC]/TUM18999_31890 [CYC], TUM18999_13220 [UQCRFS1], TUM18999_13230 [CYTB], TUM18999_13240 [CYC1], ccoN2/ccoN1/TUM18999_11140 [ccoN], ccoO1_1/ccoO1_2, ccoQ2_1/ccoQ2_2, ccoP2/ccoP1, cioA and cioB.
- TUM18999_37090 [sagS] activates TUM18999_39190 [hptB] by phosphorylation.
- TUM18999_39190 [hptB] activates TUM18999_39200 [hsbR] by phosphorylation.
- TUM18999_39200 [hsbR] inhibits TUM18999_39210 [hsbA] by phosphorylation.
- TUM18999_39210 [hsbA] inhibits flgM.
- flgM inhibits fliA.
- TUM18999_22820 [two-component system, sensor histidine kinase] activates TUM18999_39190 [hptB] by phosphorylation.
- ercS' activates TUM18999_39190 [hptB] by phosphorylation.

[Genes]
- phoR (TUM18999_01270): phosphate regulon sensor protein PhoR [K07636; EC 2.7.13.3]
- phoB (TUM18999_01280): DNA-binding response regulator [K07657]
- TUM18999_21780: hypothetical protein [K01113; EC 3.1.3.1]
- TUM18999_36550: hypothetical protein [K02040]
- pstS (TUM18999_60440): phosphate-binding protein PstS [K02040]
- phoQ (TUM18999_43070): two-component sensor histidine kinase [K07637; EC 2.7.13.3]
- phoP (TUM18999_43080): DNA-binding response regulator [K07660]
- TUM18999_40810: hypothetical protein [K07790]
- phoC (TUM18999_31930): acid phosphatase [K09474; EC 3.1.3.2]
- TUM18999_58240: two-component sensor histidine kinase [K07638; EC 2.7.13.3]
- TUM18999_22750: DNA-binding response regulator [K07659]
- amgR (TUM18999_58250): DNA-binding response regulator [K07659]
- TUM18999_16400: DNA-binding response regulator [K07662]
- TUM18999_43110: two-component sensor histidine kinase [K07639; EC 2.7.13.3]
- TUM18999_43130: DNA-binding response regulator [K07661]
- mucD (TUM18999_43920): serine protease MucD [K04771; EC 3.4.21.107]
- creC (TUM18999_06530): sensor histidine kinase [K07641; EC 2.7.13.3]
- creB (TUM18999_06520): DNA-binding response regulator [K07663]
- TUM18999_25500: multidrug transporter [K07799]
- TUM18999_25510: multidrug transporter [K07788]
- TUM18999_25520: acriflavine resistance protein B [K07789]
- TUM18999_20920: two-component sensor histidine kinase [K07644; EC 2.7.13.3]
- TUM18999_21000: two-component sensor histidine kinase [K07644; EC 2.7.13.3]
- copS (TUM18999_25610): two-component sensor histidine kinase [K07644; EC 2.7.13.3]
- TUM18999_31510: two-component sensor histidine kinase [K07644; EC 2.7.13.3]
- TUM18999_20930: DNA-binding response regulator [K07665]
- TUM18999_21010: DNA-binding response regulator [K07665]
- copR (TUM18999_25620): DNA-binding response regulator [K07665]
- TUM18999_21250: cobalt transporter [K07798]
- TUM18999_21240: cation transporter [K07787]
- TUM18999_18740: two-component sensor histidine kinase [K07645; EC 2.7.13.3]
- TUM18999_18730: DNA-binding response regulator [K07666]
- fliC_1 (TUM18999_39350): B-type flagellin [K02406]
- fliC_2 (TUM18999_49310): B-type flagellin [K02406]
- fliA (TUM18999_39060): RNA polymerase sigma factor FliA [K02405]
- motA_1 (TUM18999_31490): flagellar motor protein MotA [K02556]
- motC (TUM18999_39010): flagellar motor protein [K02556]
- motA_2 (TUM18999_55080): flagellar motor protein MotA [K02556]
- kdpD (TUM18999_19130): two-component sensor KdpD [K07646; EC 2.7.13.3]
- kdpE (TUM18999_19140): DNA-binding response regulator [K07667]
- kdpA (TUM18999_19100): potassium-transporting ATPase potassium-binding subunit [K01546]
- kdpB (TUM18999_19110): potassium-transporting ATPase ATP-binding subunit [K01547; EC 7.2.2.6]
- kdpC (TUM18999_19120): potassium-transporting ATPase KdpC subunit [K01548]
- TUM18999_44020: two-component sensor [K07649; EC 2.7.13.3]
- TUM18999_44030: DNA-binding response regulator [K07774]
- TUM18999_44070: hypothetical protein [K07793]
- TUM18999_44060: membrane protein [K07794]
- TUM18999_44050: hypothetical protein [K07795]
- TUM18999_00640: heme A synthase [K02259; EC 1.17.99.9]
- dnaA (TUM18999_00010): chromosomal replication initiator protein DnaA [K02313]
- TUM18999_45680: hypothetical protein [K14205; EC 2.3.2.3]
- parS (TUM18999_20200): two-component sensor histidine kinase [K18072; EC 2.7.13.3]
- parR (TUM18999_20210): DNA-binding response regulator [K18073]
- oprD_1 (TUM18999_34480): porin D [K18093; EC 3.4.21.-]
- oprD_2 (TUM18999_37390): porin D [K18093; EC 3.4.21.-]
- oprD_3 (TUM18999_45290): porin D [K18093; EC 3.4.21.-]
- TUM18999_34590: peptidase [K07260; EC 3.4.17.14]
- pfeS (TUM18999_28200): sensor protein PfeS [K19609; EC 2.7.13.3]
- TUM18999_45590: two-component sensor histidine kinase [K19609; EC 2.7.13.3]
- pfeR (TUM18999_28210): transcriptional activator protein PfeR [K19610]
- TUM18999_45600: DNA-binding response regulator [K19610]
- pfeA (TUM18999_28190): ferric enterobactin receptor [K19611]
- algZ (TUM18999_03460): alginate biosynthesis protein AlgZ/FimS [K08082; EC 2.7.13.3]
- algR (TUM18999_03470): positive alginate biosynthesis regulatory protein [K08083]
- algD (TUM18999_50120): GDP-mannose 6-dehydrogenase [K00066; EC 1.1.1.132]
- TUM18999_41990: hypothetical protein [K07675; EC 2.7.13.3]
- TUM18999_24730: DNA-binding response regulator [K07687]
- gacS (TUM18999_45610): histidine kinase [K07678; EC 2.7.13.3]
- gacA (TUM18999_26500): response regulator GacA [K07689]
- eraR (TUM18999_41980): DNA-binding response regulator [K07689]
- csrA_1 (TUM18999_21960): carbon storage regulator [K03563]
- TUM18999_26550: hypothetical protein [K03563]
- TUM18999_35450: hypothetical protein [K03563]
- csrA_2 (TUM18999_42490): carbon storage regulator [K03563]
- TUM18999_53060: hypothetical protein [K03563]
- TUM18999_24720: hypothetical protein [K07679; EC 2.7.13.3]
- TUM18999_48990: hybrid sensor histidine kinase/response regulator [K07679; EC 2.7.13.3]
- rocS1 (TUM18999_06290): hybrid sensor histidine kinase/response regulator [K07679; EC 2.7.13.3]
- TUM18999_17660: DNA-binding response regulator [K07690]
- TUM18999_06280: DNA-binding response regulator [K07690]
- rocA1 (TUM18999_06310): DNA-binding response regulator [K07690]
- TUM18999_10810: spore coat protein U [K27078]
- TUM18999_10820: hypothetical protein [K27078]
- TUM18999_10860: hypothetical protein [K27078]
- TUM18999_10830: spore coat protein U [K27078]
- TUM18999_10840: pili assembly chaperone [K07346]
- cupB3 (TUM18999_06330): usher CupB3 [K07347]
- TUM18999_10850: hypothetical protein [K07347]
- glnD (TUM18999_46290): bifunctional uridylyltransferase/uridylyl-removing enzyme [K00990; EC 2.7.7.59]
- TUM18999_56870: PAS domain-containing sensor histidine kinase [K07708; EC 2.7.13.3]
- ntrC (TUM18999_56880): sigma-54-dependent Fis family transcriptional regulator [K07712]
- TUM18999_39690: glutamine synthetase [K01915; EC 6.3.1.2]
- TUM18999_48350: hypothetical protein [K01915; EC 6.3.1.2]
- glnA (TUM18999_56830): glutamine synthetase [K01915; EC 6.3.1.2]
- TUM18999_60880: glutamine synthetase [K01915; EC 6.3.1.2]
- TUM18999_04180: glutamine synthetase [K01915; EC 6.3.1.2]
- spuB (TUM18999_04200): glutamine synthetase [K01915; EC 6.3.1.2]
- TUM18999_07170: glutamine synthetase [K01915; EC 6.3.1.2]
- cbrB (TUM18999_52490): transcriptional regulator [K07713]
- TUM18999_24100: hypothetical protein [K02106]
- TUM18999_23590: acetyl-CoA acetyltransferase [K00626; EC 2.3.1.9]
- atoB_1 (TUM18999_24090): acetyl-CoA acetyltransferase [K00626; EC 2.3.1.9]
- TUM18999_29250: acyl-CoA thiolase [K00626; EC 2.3.1.9]
- TUM18999_35070: thiolase [K00626; EC 2.3.1.9]
- TUM18999_51060: acyl-CoA thiolase [K00626; EC 2.3.1.9]
- atoB_2 (TUM18999_52600): acetyl-CoA acetyltransferase [K00626; EC 2.3.1.9]
- TUM18999_53760: acetyl-CoA acetyltransferase [K00626; EC 2.3.1.9]
- TUM18999_57890: sensor histidine kinase [K10125; EC 2.7.13.3]
- mifS (TUM18999_61050): two-component sensor histidine kinase [K10125; EC 2.7.13.3]
- dctD (TUM18999_57900): C4-dicarboxylate transport transcriptional regulatory protein DctD [K10126]
- mifR (TUM18999_61060): transcriptional regulator [K10126]
- dctA1 (TUM18999_38520): C4-dicarboxylate transport protein 1 [K11103]
- dctA2 (TUM18999_41680): C4-dicarboxylate transport protein 2 [K11103]
- TUM18999_11840: PAS domain-containing sensor histidine kinase [K02668; EC 2.7.13.3]
- pilR (TUM18999_11850): type 4 fimbriae expression regulatory protein PilR [K02667]
- rpoN (TUM18999_12880): RNA polymerase sigma-54 factor [K03092]
- pilA (TUM18999_12270): fimbrial protein [K02650]
- TUM18999_01020: PAS domain-containing sensor histidine kinase [K11383; EC 2.7.13.3]
- algB (TUM18999_01030): alginate biosynthesis transcriptional regulatory protein AlgB [K11384]
- cheR-1_1 (TUM18999_30250): chemotaxis protein methyltransferase [K00575; EC 2.1.1.80]
- cheR-1_2 (TUM18999_32110): chemotaxis protein methyltransferase [K00575; EC 2.1.1.80]
- cheR1 (TUM18999_39610): chemotaxis protein methyltransferase 1 [K00575; EC 2.1.1.80]
- TUM18999_57170: chemotaxis protein CheR [K00575; EC 2.1.1.80]
- TUM18999_12330: chemotaxis transducer [K03406]
- TUM18999_13750: methyl-accepting chemotaxis protein [K03406]
- pctA_1 (TUM18999_14370): methyl-accepting chemotaxis protein PctA [K03406]
- TUM18999_14680: methyl-accepting chemotaxis protein [K03406]
- TUM18999_18650: chemotaxis transducer [K03406]
- TUM18999_19200: chemotaxis transducer [K03406]
- TUM18999_22140: methyl-accepting chemotaxis protein [K03406]
- TUM18999_22780: chemotaxis transducer [K03406]
- TUM18999_23760: methyl-accepting chemotaxis protein [K03406]
- TUM18999_25060: chemotaxis transducer [K03406]
- TUM18999_25970: chemotaxis transducer [K03406]
- TUM18999_25990: methyl-accepting chemotaxis protein [K03406]
- pctA_2 (TUM18999_27340): methyl-accepting chemotaxis protein PctA [K03406]
- TUM18999_27500: methyl-accepting chemotaxis protein [K03406]
- TUM18999_28980: histidine kinase [K03406]
- TUM18999_30220: methyl-accepting chemotaxis protein [K03406]
- TUM18999_30270: methyl-accepting chemotaxis protein [K03406]
- TUM18999_30320: methyl-accepting chemotaxis protein [K03406]
- TUM18999_32050: methyl-accepting chemotaxis protein [K03406]
- mcp (TUM18999_32090): methyl-accepting chemotaxis protein [K03406]
- TUM18999_32960: chemotaxis transducer [K03406]
- TUM18999_33100: methyl-accepting chemotaxis protein [K03406]
- TUM18999_34330: methyl-accepting chemotaxis protein [K03406]
- TUM18999_35940: methyl-accepting chemotaxis protein [K03406]
- TUM18999_38020: chemotaxis transducer [K03406]
- TUM18999_38390: chemotaxis transducer [K03406]
- TUM18999_41870: chemotaxis transducer [K03406]
- TUM18999_41970: chemotaxis protein [K03406]
- TUM18999_42780: chemotaxis transducer [K03406]
- TUM18999_43230: methyl-accepting chemotaxis protein [K03406]
- TUM18999_50490: chemotaxis protein [K03406]
- TUM18999_51160: chemotaxis transducer [K03406]
- TUM18999_53920: methyl-accepting chemotaxis protein [K03406]
- TUM18999_56410: methyl-accepting chemotaxis protein [K03406]
- TUM18999_59520: hypothetical protein [K03406]
- TUM18999_01810: methyl-accepting chemotaxis protein [K03406]
- TUM18999_03090: chemotaxis transducer [K03406]
- mcp40H-9 (TUM18999_56750): methyl-accepting chemotaxis protein [K03406]
- aer-1_1 (TUM18999_33840): aerotaxis receptor [K03776]
- TUM18999_37340: chemotaxis protein [K03776]
- aer-1_2 (TUM18999_40340): aerotaxis receptor [K03776]
- TUM18999_01140: methyl-accepting chemotaxis protein [K03776]
- TUM18999_30260: chemotaxis protein CheW [K03408]
- cheW-1 (TUM18999_30280): chemotaxis protein CheW [K03408]
- TUM18999_32100: chemotaxis protein CheW [K03408]
- cheW-2 (TUM18999_38970): chemotaxis protein CheW [K03408]
- TUM18999_38980: chemotaxis protein CheW [K03408]
- cheA-1_1 (TUM18999_30290): chemotaxis protein CheA [K03407; EC 2.7.13.3]
- cheA-1_2 (TUM18999_32080): chemotaxis protein CheA [K03407; EC 2.7.13.3]
- TUM18999_39030: chemotaxis protein CheA [K03407; EC 2.7.13.3]
- cheY-1 (TUM18999_30310): response regulator [K03413]
- TUM18999_32060: response regulator [K03413]
- cheY (TUM18999_39050): chemotaxis protein CheY [K03413]
- cheB-1_1 (TUM18999_30230): chemotaxis response regulator protein-glutamate methylesterase [K03412; EC 3.1.1.61, 3.5.1.44]
- cheB-1_2 (TUM18999_32120): chemotaxis response regulator protein-glutamate methylesterase [K03412; EC 3.1.1.61, 3.5.1.44]
- cheB1 (TUM18999_39020): chemotaxis response regulator protein-glutamate methylesterase of group 1 operon [K03412; EC 3.1.1.61, 3.5.1.44]
- TUM18999_57160: chemotaxis protein CheB [K03412; EC 3.1.1.61, 3.5.1.44]
- TUM18999_17940: chemotaxis protein CheW [K03415]
- TUM18999_39620: chemotaxis protein [K03415]
- pilK (TUM18999_05550): methyltransferase PilK [K02661]
- pilJ (TUM18999_05540): protein PilJ [K02660]
- pilI (TUM18999_05530): protein PilI [K02659]
- TUM18999_05560: hypothetical protein [K06596]
- pilG (TUM18999_05510): protein PilG [K02657]
- pilH (TUM18999_05520): protein PilH [K02658]
- chpB (TUM18999_05570): protein-glutamate methylesterase [K06597]
- chpC (TUM18999_05580): chemotaxis protein [K06598]
- wspC (TUM18999_47570): putative biofilm formation methyltransferase WspC [K13486]
- wspA (TUM18999_47590): chemotaxis transducer [K13487]
- TUM18999_47580: chemotaxis protein CheW [K13488]
- wspD (TUM18999_47560): chemotaxis protein CheW [K13489]
- wspE (TUM18999_47550): hybrid sensor histidine kinase/response regulator [K13490]
- cheB3 (TUM18999_47540): chemotaxis response regulator protein-glutamate methylesterase of group 3 operon [K13491; EC 3.1.1.61]
- wspR (TUM18999_47530): diguanylate cyclase response regulator [K11444; EC 2.7.7.65]
- TUM18999_48540: histidine kinase [K11354; EC 2.7.13.3]
- TUM18999_25570: c4-dicarboxylate-binding protein [K11688]
- dctP (TUM18999_43700): C4-dicarboxylate-binding periplasmic protein DctP [K11688]
- TUM18999_11110: c4-dicarboxylate-binding protein [K11688]
- dctQ (TUM18999_43710): C4-dicarboxylate TRAP transporter small permease protein DctQ [K11689]
- dctM (TUM18999_43720): C4-dicarboxylate TRAP transporter large permease protein DctM [K11690]
- fleQ (TUM18999_39300): transcriptional regulator FleQ [K10941]
- fleS (TUM18999_39290): PAS domain-containing sensor histidine kinase [K10942; EC 2.7.13.3]
- TUM18999_39280: sigma-54-dependent Fis family transcriptional regulator [K10943]
- TUM18999_37700: two-component sensor histidine kinase [K17060; EC 2.7.13.3]
- TUM18999_37710: sigma-54-dependent Fis family transcriptional regulator [K17061]
- TUM18999_37690: arginine ABC transporter ATP-binding protein [K10004; EC 7.4.2.1]
- TUM18999_37680: amino acid ABC transporter permease [K10002]
- TUM18999_37670: amino acid ABC transporter permease [K10003]
- TUM18999_37660: amino acid ABC transporter substrate-binding protein [K10001]
- TUM18999_59510: transcriptional regulator [K10914]
- vfr (TUM18999_07700): cyclic AMP receptor-like protein [K10914]
- TUM18999_10340: cyclic nucleotide-binding domain protein [K10914]
- glsA (TUM18999_19150): glutaminase [K01425; EC 3.5.1.2]
- roxS (TUM18999_12550): two-component sensor histidine kinase [K15011; EC 2.7.13.3]
- roxR (TUM18999_12560): DNA-binding response regulator [K15012]
- TUM18999_13220: ubiquinol-cytochrome c reductase iron-sulfur subunit [K00411; EC 7.1.1.8]
- TUM18999_13230: cytochrome b [K00412]
- TUM18999_13240: cytochrome c1 [K00413]
- TUM18999_29630: cytochrome c [K08738]
- TUM18999_31890: hypothetical protein [K08738]
- ccoN2 (TUM18999_37440): cbb3-type cytochrome c oxidase subunit I [K00404; EC 7.1.1.9]
- ccoN1 (TUM18999_37480): cbb3-type cytochrome c oxidase subunit I [K00404; EC 7.1.1.9]
- TUM18999_11140: cbb3-type cytochrome c oxidase subunit I [K00404; EC 7.1.1.9]
- ccoO1_1 (TUM18999_37450): cbb3-type cytochrome c oxidase subunit II [K00405]
- ccoO1_2 (TUM18999_37490): cbb3-type cytochrome c oxidase subunit II [K00405]
- ccoQ2_1 (TUM18999_37460): cytochrome C oxidase cbb3-type subunit CcoQ [K00407]
- ccoQ2_2 (TUM18999_37500): cytochrome C oxidase cbb3-type subunit CcoQ [K00407]
- ccoP2 (TUM18999_37470): Cbb3-type cytochrome c oxidase subunit [K00406]
- ccoP1 (TUM18999_37510): Cbb3-type cytochrome c oxidase subunit [K00406]
- cioA (TUM18999_11070): cyanide insensitive terminal oxidase [K00425; EC 7.1.1.7]
- cioB (TUM18999_11080): cyanide insensitive terminal oxidase [K00426; EC 7.1.1.7]
- TUM18999_21880: hypothetical protein [K12340]
- TUM18999_26990: hypothetical protein [K12340]
- TUM18999_55290: channel protein TolC [K12340]
- ptpA (TUM18999_18410): phosphotyrosine protein phosphatase [K25307; EC 3.1.3.48]
- femI_1 (TUM18999_24680): ECF sigma factor FemI [K23514]
- TUM18999_50350: RNA polymerase sigma factor [K23514]
- TUM18999_06650: RNA polymerase sigma factor [K23514]
- femI_2 (TUM18999_29590): ECF sigma factor FemI [K23514]
- TUM18999_11300: RNA polymerase sigma factor [K23514]
- foxI (TUM18999_08400): ECF sigma factor FoxI [K23514]
- fecR (TUM18999_24670): protein FecR [K07165]
- fpvR (TUM18999_33920): protein FpvR [K07165]
- TUM18999_35900: sensor [K07165]
- TUM18999_40930: sensor [K07165]
- TUM18999_50360: sensor [K07165]
- TUM18999_00680: sensor [K07165]
- TUM18999_06640: sensor [K07165]
- foxR (TUM18999_08390): anti-sigma factor FoxR [K07165]
- TUM18999_11310: sugar ABC transporter substrate-binding protein [K07165]
- femR (TUM18999_29580): sigma factor regulator FemR [K07165]
- TUM18999_48760: membrane protein [K07165]
- TUM18999_59010: sensor [K07165]
- TUM18999_37090: hybrid sensor histidine kinase/response regulator [K20973; EC 2.7.13.3]
- TUM18999_22820: histidine kinase [K20974; EC 2.7.13.3]
- ercS' (TUM18999_42070): hybrid sensor histidine kinase/response regulator [K20975; EC 2.7.13.3]
- TUM18999_39190: hypothetical protein [K20976]
- TUM18999_39200: fused response regulator/phosphatase [K20977]
- TUM18999_39210: STAS domain-containing protein [K20978]
- flgM (TUM18999_39640): flagellar biosynthesis protein FlgM [K02398]

[Compounds on the reference map, across all species]
Oxygen; Orthophosphate; L-Glutamate; D-Glucose; Manganese; Oxaloacetate; Zinc cation; Succinate; L-Aspartate; L-Glutamine; Copper; Nitrite; D-Glucose 6-phosphate; Fumarate; (S)-Malate; Citrate; Acetoacetate; CO; Potassium cation; Nitrate; Hydrogen; Nickel; Magnesium cation; Ubiquinone; Nitric oxide; L-Noradrenaline; Nitrogen; L-Adrenaline; Menaquinone; L-Fucose; Trimethylamine N-oxide; Bacitracin; Tetrathionate; (3R)-3-Hydroxydodecanoyl-[acyl-carrier protein]; 2-Demethylmenaquinone; Fe-enterobactin; Vancomycin; Lead; Polymyxin B; N-(3-(S)-Hydroxybutyryl)homoserine lactone; 3-Hydroxy-palmitic acid methyl ester; Ramoplanin A2; Colistin sulfate; Fe3+; AI-2; 3',5'-Cyclic diGMP; CAI-1; 12-Methyltetradecanoic acid; cis-11-Methyl-2-dodecenoic acid; AIP-1; CSP; AIP-2; AIP-3; AIP-4; AgrD1 peptide

Name of this pathway: Two-component system - Pseudomonas tohonis
KEGG pathway ptw02020
Class: Environmental Information Processing > Signal transduction

Two-component signal transduction systems enable bacteria to sense, respond, and adapt to changes in their environment or in their intracellular state. Each two-component system consists of a sensor protein-histidine kinase (HK) and a response regulator (RR). In the prototypical two-component pathway, the sensor HK phosphorylates its own conserved His residue in response to a signal(s) in the environment. Subsequently, the phosphoryl group of HK is transferred onto a specific Asp residue on the RR. The activated RR can then effect changes in cellular physiology, often by regulating gene expression. Two-component pathways thus often enable cells to sense and respond to stimuli by inducing changes in transcription.

[Related pathways]
- Oxidative phosphorylation; Peptidoglycan biosynthesis; Nitrogen metabolism; Bacterial chemotaxis; Flagellar assembly; Bacterial secretion system
